Pathway: Arginine biosynthesis - Nakaseomyces glabratus
KEGG pathway cgr00220
Organism: Nakaseomyces glabratus (Eukaryotes > Fungi > Ascomycetes > Saccharomycetes)
The steps and any description are KEGG's general ones. This genome's genes are matched to them by orthology.
Class: Metabolism > Amino acid metabolism

Ornithine biosynthesis, glutamate => ornithine (module M00028, complete in this genome):
(1) L-Glutamate => N-Acetyl-L-glutamate. Acetyl-CoA + L-Glutamate <=> CoA + N-Acetyl-L-glutamate (R00259, EC 2.3.1.1). Catalysed by amino-acid N-acetyltransferase: GVI51_H02651 (2888569); glutamate N-acetyltransferase / amino-acid N-acetyltransferase: GVI51_F06083 (2887807).
(2) N-Acetyl-L-glutamate => N-Acetyl-L-glutamate 5-phosphate. ATP + N-Acetyl-L-glutamate <=> ADP + N-Acetyl-L-glutamate 5-phosphate (R02649, EC 2.7.2.8). Catalysed by N-acetyl-gamma-glutamyl-phosphate reductase / acetylglutamate kinase: GVI51_J02937 (2889727).
(3) N-Acetyl-L-glutamate 5-phosphate => N-Acetyl-L-glutamate 5-semialdehyde. N-Acetyl-L-glutamate 5-semialdehyde + Orthophosphate + NADP+ <=> N-Acetyl-L-glutamate 5-phosphate + NADPH + H+ (R03443, EC 1.2.1.38). Catalysed by N-acetyl-gamma-glutamyl-phosphate reductase / acetylglutamate kinase: GVI51_J02937.
(4) N-Acetyl-L-glutamate 5-semialdehyde => N-Acetylornithine. N-Acetylornithine + 2-Oxoglutarate <=> N-Acetyl-L-glutamate 5-semialdehyde + L-Glutamate (R02283, EC 2.6.1.11). Catalysed by acetylornithine aminotransferase: ARG8 (2886668).
(5) N-Acetylornithine <=> L-Ornithine. N-Acetylornithine + L-Glutamate <=> L-Ornithine + N-Acetyl-L-glutamate (R02282, EC 2.3.1.35). Catalysed by glutamate N-acetyltransferase / amino-acid N-acetyltransferase: GVI51_F06083.

Arginine biosynthesis, ornithine => arginine (module M00844, complete in this genome):
(1) Carbamoyl phosphate + L-Ornithine => L-Citrulline. Carbamoyl phosphate + L-Ornithine <=> Orthophosphate + L-Citrulline (R01398, EC 2.1.3.3). Catalysed by ornithine carbamoyltransferase: GVI51_I10571 (2889400).
(2) L-Citrulline + L-Aspartate => N-(L-Arginino)succinate. ATP + L-Citrulline + L-Aspartate <=> AMP + Diphosphate + N-(L-Arginino)succinate (R01954, EC 6.3.4.5). Catalysed by argininosuccinate synthase: ARG1 (2886799).
(3) N-(L-Arginino)succinate => L-Arginine + Fumarate. N-(L-Arginino)succinate <=> Fumarate + L-Arginine (R01086, EC 4.3.2.1). Catalysed by argininosuccinate lyase: GVI51_I08833 (2889017).

Ornithine-ammonia cycle (module M00978, partly present):
(1) Ammonia => L-Glutamine. ATP + L-Glutamate + Ammonia <=> ADP + Orthophosphate + L-Glutamine (R00253, EC 6.3.1.2). Catalysed by glutamine synthetase: GLN1 (2890482).
(2) L-Glutamine => Carbamoyl phosphate. 2 ATP + L-Glutamine + HCO3- + H2O <=> 2 ADP + Orthophosphate + L-Glutamate + Carbamoyl phosphate (R00575, EC 6.3.5.5). Catalysed by carbamoyl-phosphate synthase large subunit: GVI51_C04653 (2886783); carbamoyl-phosphate synthase small subunit: GVI51_I09449 (2888937); carbamoyl-phosphate synthase / aspartate carbamoyltransferase: GVI51_L05555 (2890801).
(3) Carbamoyl phosphate => L-Citrulline. Reaction R01398 (GVI51_I10571), as in step 1 of module M00844.
(4) L-Citrulline => N-(L-Arginino)succinate. Reaction R01954 (ARG1), as in step 2 of module M00844.
(5) N-(L-Arginino)succinate => L-Arginine. Reaction R01086 (GVI51_I08833), as in step 3 of module M00844.
(6) L-Arginine => CO2 + Ammonia. Reaction R13308. No gene is listed for this step.

Further reactions:
- L-Arginine => L-Ornithine + Urea. L-Arginine + H2O <=> L-Ornithine + Urea (R00551, EC 3.5.3.1). Catalysed by arginase: GVI51_J06919 (2889631).
- L-Glutamate <=> Ammonia. L-Glutamate + NAD+ + H2O <=> 2-Oxoglutarate + Ammonia + NADH + H+ (R00243, EC 1.4.1.2). Catalysed by glutamate dehydrogenase: GDH2 (2888100).
- L-Glutamate <=> Ammonia. L-Glutamate + NADP+ + H2O <=> 2-Oxoglutarate + Ammonia + NADPH + H+ (R00248, EC 1.4.1.4). Catalysed by glutamate dehydrogenase (NADP+): GVI51_D00055 (2887084).
- L-Glutamine => Ammonia. L-Glutamine + H2O <=> L-Glutamate + Ammonia (R00256, EC 6.3.5.5). Catalysed by carbamoyl-phosphate synthase large subunit: GVI51_C04653; carbamoyl-phosphate synthase small subunit: GVI51_I09449; carbamoyl-phosphate synthase / aspartate carbamoyltransferase: GVI51_L05555.
- Urea <=> Urea-1-carboxylate. ATP + Urea + HCO3- <=> ADP + Orthophosphate + Urea-1-carboxylate (R00774, EC 6.3.4.6). Catalysed by urea carboxylase / allophanate hydrolase: DUR1 (2891634).
- Urea-1-carboxylate => CO2. Urea-1-carboxylate + H2O <=> 2 CO2 + 2 Ammonia (R00005, EC 3.5.1.54). Catalysed by urea carboxylase / allophanate hydrolase: DUR1.
- 2-Oxoglutarate => L-Glutamate. L-Alanine + 2-Oxoglutarate <=> Pyruvate + L-Glutamate (R00258, EC 2.6.1.2). Catalysed by alanine transaminase: GVI51_L12199 (2890691).
- 2-Oxoglutarate => L-Glutamate. L-Aspartate + 2-Oxoglutarate <=> Oxaloacetate + L-Glutamate (R00355, EC 2.6.1.1). Catalysed by aspartate aminotransferase, cytoplasmic: GVI51_D01793 (2887029), GVI51_J04389 (2889642); aspartate aminotransferase, mitochondrial: GVI51_K08437 (2890321).

Compounds on the reference map, across all species:
CO2; Ammonia; L-Glutamate; 2-Oxoglutarate; L-Aspartate; L-Arginine; L-Glutamine; L-Ornithine; Urea; Fumarate; Carbamoyl phosphate; L-Citrulline; N-Acetylornithine; N-Acetyl-L-glutamate; Urea-1-carboxylate; N-Acetyl-L-glutamate 5-semialdehyde; N-(L-Arginino)succinate; N-Acetyl-L-glutamate 5-phosphate; N-Acetyl-L-citrulline; LysW-L-glutamate; LysW-L-glutamyl 5-phosphate; LysW-L-glutamate 5-semialdehyde; LysW-L-ornithine

Modules complete in this genome:
- Ornithine biosynthesis, glutamate => ornithine (M00028)
- Arginine biosynthesis, ornithine => arginine (M00844)

Related pathways:
- Citrate cycle (TCA cycle); Pyrimidine metabolism; Alanine, aspartate and glutamate metabolism; Arginine and proline metabolism; Nitrogen metabolism
